Polypeptide chain elongation in Brenneria corticis

Class: Protein biosynthesis. Proteins placed by automatic annotation (unreviewed entries).

Other members. Genes: efp (DDT56_20575, A0A2U1TNP1)
